Organism: Gossypium raimondii
Source: PlantGSEA

Genes (6):
Gorai.002G164400 Gorai.002G201600 Gorai.002G244500 Gorai.003G180500 Gorai.007G353800 Gorai.011G089700

Gene set: MIRBASE_MIR8654
Predicted targets of miR8654
